Pyruvate metabolism - Microbulbifer hydrolyticus
KEGG pathway mhyd00620
Organism: Microbulbifer hydrolyticus (Prokaryotes > Bacteria > other Gammaproteobacteria > Microbulbifer)
The steps and any description are KEGG's general ones. This genome's genes are matched to them by orthology.
Class: Metabolism > Carbohydrate metabolism

## Pyruvate oxidation, pyruvate => acetyl-CoA (module M00307, complete in this genome)
1. Pyruvate + Thiamin diphosphate => 2-(alpha-Hydroxyethyl)thiamine diphosphate. Pyruvate + Thiamin diphosphate <=> 2-(alpha-Hydroxyethyl)thiamine diphosphate + CO2 (R00014, EC 1.2.4.1). Catalysed by pyruvate dehydrogenase E1 component: aceE (GTQ55_13660).
2. 2-(alpha-Hydroxyethyl)thiamine diphosphate + Enzyme N6-(lipoyl)lysine <=> [Dihydrolipoyllysine-residue acetyltransferase] S-acetyldihydrolipoyllysine + Thiamin diphosphate (R03270, EC 1.2.4.1). Catalysed by pyruvate dehydrogenase E1 component: aceE.
3. [Dihydrolipoyllysine-residue acetyltransferase] S-acetyldihydrolipoyllysine <=> Acetyl-CoA + Enzyme N6-(dihydrolipoyl)lysine. Acetyl-CoA + Enzyme N6-(dihydrolipoyl)lysine <=> CoA + [Dihydrolipoyllysine-residue acetyltransferase] S-acetyldihydrolipoyllysine (R02569, EC 2.3.1.12). Catalysed by pyruvate dehydrogenase E2 component (dihydrolipoyllysine-residue acetyltransferase): aceF (GTQ55_13655).
* Alternative to steps 1-3: Pyruvate => Acetyl-CoA. Pyruvate + CoA + NAD+ <=> Acetyl-CoA + CO2 + NADH + H+ (R00209, EC 1.2.1.104). Catalysed by pyruvate dehydrogenase E1 component: aceE; dihydrolipoyl dehydrogenase: lpdA (GTQ55_05375); pyruvate dehydrogenase E2 component (dihydrolipoyllysine-residue acetyltransferase): aceF.
4. Enzyme N6-(dihydrolipoyl)lysine <=> Enzyme N6-(lipoyl)lysine. Enzyme N6-(dihydrolipoyl)lysine + NAD+ <=> Enzyme N6-(lipoyl)lysine + NADH + H+ (R07618, EC 1.8.1.4). Catalysed by dihydrolipoyl dehydrogenase: lpdA.

## Phosphate acetyltransferase-acetate kinase pathway, acetyl-CoA => acetate (module M00579, complete in this genome)
1. Acetyl-CoA <=> Acetyl phosphate. Acetyl-CoA + Orthophosphate <=> CoA + Acetyl phosphate (R00230, EC 2.3.1.8). Catalysed by phosphate acetyltransferase: GTQ55_09250.
2. Acetyl phosphate <=> Acetate. ATP + Acetate <=> ADP + Acetyl phosphate (R00315, EC 2.7.2.1). Catalysed by acetate kinase: GTQ55_09245.

## CAM (Crassulacean acid metabolism), dark (module M00168, complete in this genome)
1. Phosphoenolpyruvate + CO2 => Oxaloacetate. Orthophosphate + Oxaloacetate <=> H2O + Phosphoenolpyruvate + CO2 (R00345, EC 4.1.1.31). Catalysed by phosphoenolpyruvate carboxylase: GTQ55_00945.
2. Oxaloacetate <=> (S)-Malate. (S)-Malate + NAD+ <=> Oxaloacetate + NADH + H+ (R00342, EC 1.1.1.37). Catalysed by malate dehydrogenase: GTQ55_09365.

## Further reactions
* (S)-Malate <=> Pyruvate + CO2. (S)-Malate + NADP+ <=> Pyruvate + CO2 + NADPH + H+ (R00216, EC 1.1.1.40). Catalysed by malate dehydrogenase (oxaloacetate-decarboxylating)(NADP+): GTQ55_00680.
* Pyruvate <=> Phosphoenolpyruvate. ATP + Pyruvate + H2O <=> AMP + Phosphoenolpyruvate + Orthophosphate (R00199, EC 2.7.9.2). Catalysed by pyruvate, water dikinase: ppsA (GTQ55_09025), ppsA (GTQ55_09280).
* Phosphoenolpyruvate => Pyruvate. ATP + Pyruvate <=> ADP + Phosphoenolpyruvate (R00200, EC 2.7.1.40). Catalysed by pyruvate kinase: pyk (GTQ55_04920), pyk (GTQ55_14225).
* Acetate <=> Acetyl adenylate. ATP + Acetate <=> Diphosphate + Acetyl adenylate (R00316, EC 6.2.1.1). Catalysed by acetyl-CoA synthetase: acs (GTQ55_02155), acs (GTQ55_05215).
* Acetyl adenylate <=> Acetyl-CoA. Acetyl adenylate + CoA <=> AMP + Acetyl-CoA (R00236, EC 6.2.1.1). Catalysed by acetyl-CoA synthetase: acs.
* Acetyl-CoA => Acetoacetyl-CoA. 2 Acetyl-CoA <=> CoA + Acetoacetyl-CoA (R00238, EC 2.3.1.9). Catalysed by acetyl-CoA C-acetyltransferase: GTQ55_08295, GTQ55_10555, GTQ55_13185.
* Acetyl-CoA => (S)-Malate. (S)-Malate + CoA <=> Acetyl-CoA + H2O + Glyoxylate (R00472, EC 2.3.3.9). Catalysed by malate synthase: GTQ55_09230.
* (S)-Malate <=> Pyruvate. (S)-Malate + NAD+ <=> Pyruvate + CO2 + NADH + H+ (R00214, EC 1.1.1.38). Catalysed by malate dehydrogenase (oxaloacetate-decarboxylating): maeA (GTQ55_00825).
* Acetyl-CoA => Malonyl-CoA. ATP + Acetyl-CoA + HCO3- <=> ADP + Orthophosphate + Malonyl-CoA (R00742, EC 6.4.1.2). Catalysed by acetyl-CoA carboxylase, biotin carboxylase subunit: accC (GTQ55_15990); acetyl-CoA carboxylase carboxyl transferase subunit alpha: GTQ55_06305; acetyl-CoA carboxylase carboxyl transferase subunit beta: GTQ55_11860; acetyl-CoA carboxylase biotin carboxyl carrier protein: GTQ55_15985.
* Acetyl-CoA => alpha-Isopropylmalate. alpha-Isopropylmalate + CoA <=> Acetyl-CoA + 3-Methyl-2-oxobutanoic acid + H2O (R01213, EC 2.3.3.13). Catalysed by 2-isopropylmalate synthase: GTQ55_04310.
* Pyruvate <=> (R)-Lactate. (R)-Lactate + Quinone <=> Pyruvate + Hydroquinone (R11591, EC 1.1.5.12). Catalysed by D-lactate dehydrogenase (quinone): GTQ55_06690.
* (R)-Lactate <=> Pyruvate. (R)-Lactate + NAD+ <=> Pyruvate + NADH + H+ (R00704, EC 1.1.1.28). Catalysed by D-lactate dehydrogenase (quinone): GTQ55_06690.
* Oxaloacetate <=> Phosphoenolpyruvate. ATP + Oxaloacetate <=> ADP + Phosphoenolpyruvate + CO2 (R00341, EC 4.1.1.49). Catalysed by phosphoenolpyruvate carboxykinase (ATP): GTQ55_01000.
* Phosphoenolpyruvate => Pyruvate. Nucleoside triphosphate + Pyruvate <=> NDP + Phosphoenolpyruvate (R02320, EC 2.7.1.40). Catalysed by pyruvate kinase: pyk.
* Oxaloacetate => Pyruvate. Oxaloacetate + 2 Sodium cation <=> Pyruvate + CO2 + 2 Sodium cation (R12212, EC 7.2.4.2). Catalysed by oxaloacetate decarboxylase (Na+ extruding) subunit alpha: oadA (GTQ55_06230); oxaloacetate decarboxylase (Na+ extruding) subunit gamma: GTQ55_06225; carboxybiotin decarboxylase: GTQ55_06235.
* (S)-Malate <=> Fumarate. (S)-Malate <=> Fumarate + H2O (R01082, EC 4.2.1.2). Catalysed by fumarate hydratase, class I: GTQ55_06465; fumarate hydratase, class II: GTQ55_07395.
* Ethanol <=> Acetaldehyde. Ethanol + NADP+ <=> Acetaldehyde + NADPH + H+ (R00746, EC 1.1.1.2). Catalysed by alcohol/geraniol dehydrogenase (NADP+): GTQ55_00470.
* Acetaldehyde <=> Acetate. Acetaldehyde + NAD+ + H2O <=> Acetate + NADH + H+ (R00710, EC 1.2.1.3). Catalysed by aldehyde dehydrogenase (NAD+): GTQ55_11645.
* Acetaldehyde <=> Acetate. Acetaldehyde + NADP+ + H2O <=> Acetate + NADPH + H+ (R00711, EC 1.2.1.-). Catalysed by aldehyde dehydrogenase: GTQ55_02770.
* Ethanol <=> Acetaldehyde. Ethanol + NAD+ <=> Acetaldehyde + NADH + H+ (R00754, EC 1.1.1.1). Catalysed by S-(hydroxymethyl)glutathione dehydrogenase / alcohol dehydrogenase: GTQ55_03805.
* (R)-S-Lactoylglutathione => (R)-Lactate. (R)-S-Lactoylglutathione + H2O <=> Glutathione + (R)-Lactate (R01736, EC 3.1.2.6). Catalysed by hydroxyacylglutathione hydrolase: gloB (GTQ55_07630), GTQ55_15205.
* (R)-S-Lactoylglutathione <=> Methylglyoxal. (R)-S-Lactoylglutathione <=> Glutathione + Methylglyoxal (R02530, EC 4.4.1.5). Catalysed by lactoylglutathione lyase: GTQ55_10940.

## Other genes on the map
* GTQ55_02565: fumarylacetoacetate hydrolase family protein [K29029; EC 5.3.2.2]

## Modules complete in this genome
* Phosphate acetyltransferase-acetate kinase pathway, acetyl-CoA => acetate (M00579)
* CAM (Crassulacean acid metabolism), dark (M00168)
* Pyruvate oxidation, pyruvate => acetyl-CoA (M00307)
